Protoheme biosynthesis in Neolewinella aquimaris

Class: Porphyrin-containing compound metabolism. Proteins placed by automatic annotation (unreviewed entries).

Sub-pathway: protoheme from protoporphyrin-IX
Step 1 of 1: protoporphyrin ferrochelatase (EC 4.98.1.1); coproporphyrin ferrochelatase (EC 4.99.1.9). Genes: hemH (GGR28_002614, A0A840E9H5)
  heme b + 2 H(+) = protoporphyrin IX + Fe(2+) [RHEA:22584]
  Fe-coproporphyrin III + 2 H(+) = coproporphyrin III + Fe(2+) [RHEA:49572]
